Butanoate metabolism - Streptomyces cadmiisoli
KEGG pathway scad00650
Organism: Streptomyces cadmiisoli (Prokaryotes > Bacteria > Actinomycetota > Streptomyces)
Projected from a reference pathway through KEGG orthologs, so not all of it need apply to this organism.
Class: Metabolism > Carbohydrate metabolism

[GABA (gamma-Aminobutyrate) shunt (module M00027, complete in this genome)]
Step 1: L-Glutamate => 4-Aminobutanoate. L-Glutamate <=> 4-Aminobutanoate + CO2 (R00261, EC 4.1.1.15). Catalysed by glutamate decarboxylase: DN051_08130, DN051_26625.
Step 2: 4-Aminobutanoate <=> Succinate semialdehyde. 4-Aminobutanoate + 2-Oxoglutarate <=> Succinate semialdehyde + L-Glutamate (R01648, EC 2.6.1.19). Catalysed by 4-aminobutyrate aminotransferase: DN051_09805, DN051_34015; 4-aminobutyrate aminotransferase / (S)-3-amino-2-methylpropionate transaminase / 5-aminovalerate transaminase: gabT (DN051_11995). Alternatively: 4-Aminobutanoate + Pyruvate <=> Succinate semialdehyde + L-Alanine (R10178, EC 2.6.1.96). Catalysed by 4-aminobutyrate---pyruvate transaminase: DN051_36185.
Step 3: Succinate semialdehyde => Succinate. Succinate semialdehyde + NAD+ + H2O <=> Succinate + NADH + H+ (R00713, EC 1.2.1.16). Catalysed by succinate-semialdehyde dehydrogenase / glutarate-semialdehyde dehydrogenase: DN051_03615, DN051_03835, gabD2 (DN051_16490), DN051_33000, DN051_34020. Alternatively: Succinate semialdehyde + NADP+ + H2O <=> Succinate + NADPH + H+ (R00714, EC 1.2.1.16, 1.2.1.79). Catalysed by succinate-semialdehyde dehydrogenase / glutarate-semialdehyde dehydrogenase: DN051_03615, DN051_03835, gabD2, DN051_33000, DN051_34020.

[Ketone body biosynthesis, acetyl-CoA => acetoacetate/3-hydroxybutyrate/acetone (module M00088, partly present)]
Step 1: Acetyl-CoA <=> Acetoacetyl-CoA. 2 Acetyl-CoA <=> CoA + Acetoacetyl-CoA (R00238, EC 2.3.1.9). Catalysed by acetyl-CoA C-acetyltransferase: DN051_08210, DN051_08655, DN051_13230, DN051_23215, DN051_34345.
Step 2: Acetoacetyl-CoA + Acetyl-CoA => (S)-3-Hydroxy-3-methylglutaryl-CoA. Reaction R01978. No gene is listed for this step.
Step 3: (S)-3-Hydroxy-3-methylglutaryl-CoA => Acetoacetate + Acetyl-CoA. (S)-3-Hydroxy-3-methylglutaryl-CoA <=> Acetyl-CoA + Acetoacetate (R01360, EC 4.1.3.4). Catalysed by hydroxymethylglutaryl-CoA lyase: DN051_24680.
Step 4: Acetoacetate <=> (R)-3-Hydroxybutanoate. (R)-3-Hydroxybutanoate + NAD+ <=> Acetoacetate + NADH + H+ (R01361, EC 1.1.1.30). Catalysed by 3-hydroxybutyrate dehydrogenase: DN051_33810.
Step 5: From the product of step 3: Acetoacetate => Acetone. Reaction R01366. No gene is listed for this step.

[Further reactions]
- Acetoacetate <=> Acetoacetyl-CoA. Succinyl-CoA + Acetoacetate <=> Succinate + Acetoacetyl-CoA (R00410, EC 2.8.3.5). Catalysed by 3-oxoacid CoA-transferase subunit A: DN051_01890, DN051_08770, DN051_43525; 3-oxoacid CoA-transferase subunit B: DN051_01885, DN051_08775, DN051_43530.
- Acetoacetate => Acetoacetyl-CoA. ATP + Acetoacetate + CoA <=> AMP + Diphosphate + Acetoacetyl-CoA (R01357, EC 6.2.1.16). Catalysed by acetoacetyl-CoA synthetase: DN051_31800.
- Succinate <=> Fumarate. Quinone + Succinate <=> Hydroquinone + Fumarate (R02164, EC 1.3.5.1). Catalysed by succinate dehydrogenase flavoprotein subunit: DN051_06850, DN051_07955, DN051_14855, DN051_16115, DN051_37795; succinate dehydrogenase iron-sulfur subunit: DN051_06845, DN051_14860, DN051_16120; succinate dehydrogenase cytochrome b subunit: DN051_06855, sdhC (DN051_16105); succinate dehydrogenase membrane anchor subunit: DN051_16110.
- (R)-Malate <=> Pyruvate. (R)-Malate + NAD+ <=> Pyruvate + CO2 + NADH + H+ (R00215, EC 1.1.1.83). Catalysed by tartrate dehydrogenase/decarboxylase / D-malate dehydrogenase: DN051_36995.
- Pyruvate => (S)-2-Acetolactate. (S)-2-Acetolactate + CO2 <=> 2 Pyruvate (R00226, EC 2.2.1.6). Catalysed by acetolactate synthase I/II/III large subunit: DN051_12720, DN051_24730; acetolactate synthase I/III small subunit: DN051_12715.
- Diacetyl => (S)-Acetoin. Diacetyl + NADH + H+ <=> (S)-Acetoin + NAD+ (R09078, EC 1.1.1.304). Catalysed by meso-butanediol dehydrogenase / (S,S)-butanediol dehydrogenase / diacetyl reductase: DN051_01695.
- (S)-Acetoin <=> (S,S)-Butane-2,3-diol. (S,S)-Butane-2,3-diol + NAD+ <=> (S)-Acetoin + NADH + H+ (R03707, EC 1.1.1.76). Catalysed by meso-butanediol dehydrogenase / (S,S)-butanediol dehydrogenase / diacetyl reductase: DN051_01695.
- Pyruvate => Acetyl-CoA. 2 Reduced ferredoxin + Acetyl-CoA + CO2 + 2 H+ <=> 2 Oxidized ferredoxin + Pyruvate + CoA (R01196, EC 1.2.7.11). Catalysed by 2-oxoglutarate/2-oxoacid ferredoxin oxidoreductase subunit alpha: DN051_17185; 2-oxoglutarate/2-oxoacid ferredoxin oxidoreductase subunit beta: DN051_17190.
- Butanal => Butanoyl-CoA. Butanal + CoA + NAD+ <=> Butanoyl-CoA + NADH + H+ (R01172, EC 1.2.1.10). Catalysed by acetaldehyde dehydrogenase: DN051_00515, DN051_40295.
- Crotonoyl-CoA => Butanoyl-CoA. Butanoyl-CoA + NAD+ <=> Crotonoyl-CoA + NADH + H+ (R01171, EC 1.3.1.44). Catalysed by enoyl-[acyl-carrier protein] reductase / trans-2-enoyl-CoA reductase (NAD+): DN051_37535.
- Crotonoyl-CoA <=> (S)-3-Hydroxybutanoyl-CoA. (S)-3-Hydroxybutanoyl-CoA <=> Crotonoyl-CoA + H2O (R03026, EC 4.2.1.17). Catalysed by enoyl-CoA hydratase: DN051_12960; 3-hydroxyacyl-CoA dehydrogenase / enoyl-CoA hydratase / 3-hydroxybutyryl-CoA epimerase: DN051_08650.
- (S)-3-Hydroxybutanoyl-CoA <=> Acetoacetyl-CoA. (S)-3-Hydroxybutanoyl-CoA + NAD+ <=> Acetoacetyl-CoA + NADH + H+ (R01975, EC 1.1.1.35). Catalysed by 3-hydroxyacyl-CoA dehydrogenase / enoyl-CoA hydratase / 3-hydroxybutyryl-CoA epimerase: DN051_08650.
- (S)-3-Hydroxybutanoyl-CoA <=> Acetoacetyl-CoA. (S)-3-Hydroxybutanoyl-CoA + NADP+ <=> Acetoacetyl-CoA + NADPH + H+ (R01976, EC 1.1.1.157). Catalysed by 3-hydroxybutyryl-CoA dehydrogenase: DN051_09600, DN051_13300, DN051_19550, DN051_30695.
- (S)-3-Hydroxybutanoyl-CoA <=> (R)-3-Hydroxybutanoyl-CoA (R03276, EC 5.1.2.3). Catalysed by 3-hydroxyacyl-CoA dehydrogenase / enoyl-CoA hydratase / 3-hydroxybutyryl-CoA epimerase: DN051_08650.
- Crotonoyl-CoA => Butanoyl-CoA. Butanoyl-CoA + NADP+ <=> Crotonoyl-CoA + NADPH + H+ (R09738, EC 1.3.1.86). Catalysed by crotonyl-CoA reductase: ccrA (DN051_09610).
- Maleic acid <=> Fumarate (R01087, EC 5.2.1.1). Catalysed by maleate isomerase: DN051_24455.
- meso-2,3-Butanediol <=> (R)-Acetoin. meso-2,3-Butanediol + NAD+ <=> (R)-Acetoin + NADH + H+ (R10505, EC 1.1.1.-). Catalysed by meso-butanediol dehydrogenase / (S,S)-butanediol dehydrogenase / diacetyl reductase: DN051_01695.

[Compounds on the reference map, across all species]
Pyruvate; Acetyl-CoA; L-Glutamate; 2-Oxoglutarate; Succinate; Succinyl-CoA; Fumarate; Methanol; Butanoyl-CoA; Acetoacetate; Acetone; Succinate semialdehyde; Butanoic acid; Acetoacetyl-CoA; 4-Aminobutanoate; (S)-3-Hydroxy-3-methylglutaryl-CoA; (R)-Malate; Diacetyl; (R)-Acetoin; Crotonoyl-CoA; 4-Hydroxybutanoic acid; (R)-3-Hydroxybutanoate; (S)-3-Hydroxybutanoyl-CoA; Maleic acid; Butanal; (S)-Acetoin; Propan-2-ol; Vinylacetyl-CoA; Glutaconyl-1-CoA; Butanoylphosphate; 2-Hydroxyglutarate; (R,R)-Butane-2,3-diol; (S,S)-Butane-2,3-diol; 2-Hydroxyglutaryl-CoA; (R)-3-Hydroxybutanoyl-CoA; (R)-3-((R)-3-Hydroxybutanoyloxy)butanoate; (S)-2-Acetolactate; 1-Butanol; Poly-beta-hydroxybutyrate; 3-Butynoate; 3-Butyn-1-al; 3-Butyn-1-ol; 4-Hydroxybutyryl-CoA; Methyl acetate; meso-2,3-Butanediol; Propane; Butane

[Modules complete in this genome]
- GABA (gamma-Aminobutyrate) shunt (M00027)

[Related pathways]
- Glycolysis / Gluconeogenesis; Citrate cycle (TCA cycle); Alanine, aspartate and glutamate metabolism; Arginine and proline metabolism; Pyruvate metabolism; Vitamin B6 metabolism
